A KEGG organism pathway
Organism: Sphingorhabdus sp. YGSMI21 (Prokaryotes > Bacteria > Alphaproteobacteria > Sphingorhabdus)
The steps and any description are KEGG's general ones. This genome's genes are matched to them by orthology.

Genes:
- CHN51_10915: AAA family ATPase [K13525]
- CHN51_07705: heat-shock protein [K13993]

This pathway is Protein processing in endoplasmic reticulum - Sphingorhabdus sp. YGSMI21.
KEGG pathway sphy04141
Class: Genetic Information Processing > Folding, sorting and degradation
